Protoporphyrin-IX biosynthesis in Vibrio gazogenes DSM 21264 = NBRC 103151

Class: Porphyrin-containing compound metabolism. Proteins placed by automatic annotation (unreviewed entries).

Sub-pathway: 5-aminolevulinate from L-glutamyl-tRNA(Glu)
Step 1 of 2: glutamyl-tRNA reductase (EC 1.2.1.70). Genes: hemA (SAMN02745781_01058, A0A1M4XI09)
  (S)-4-amino-5-oxopentanoate + tRNA(Glu) + NADP(+) = L-glutamyl-tRNA(Glu) + NADPH + H(+) [RHEA:12344]
Step 2 of 2: glutamate-1-semialdehyde 2,1-aminomutase (EC 5.4.3.8). Genes: hemL (SAMN02745781_03139, A0A1M5ECF5)
  (S)-4-amino-5-oxopentanoate = 5-aminolevulinate [RHEA:14265]

Sub-pathway: coproporphyrinogen-III from 5-aminolevulinate
Step 1 of 4: porphobilinogen synthase (EC 4.2.1.24). Genes: SAMN02745781_02317 (A0A1M5BRN7)
  2 5-aminolevulinate = porphobilinogen + 2 H2O + H(+) [RHEA:24064]
Step 2 of 4: hydroxymethylbilane synthase (EC 2.5.1.61). Genes: hemC (SAMN02745781_02330, A0A1M5BSV8)
  4 porphobilinogen + H2O = hydroxymethylbilane + 4 NH4(+) [RHEA:13185]
Step 3 of 4: uroporphyrinogen-III synthase (EC 4.2.1.75). Genes: SAMN02745781_02329 (A0A1M5BSI4)
  hydroxymethylbilane = uroporphyrinogen III + H2O [RHEA:18965]
Step 4 of 4: uroporphyrinogen decarboxylase (EC 4.1.1.37). Genes: hemE (SAMN02745781_04012, A0A1M5H6K6)
  uroporphyrinogen III + 4 H(+) = coproporphyrinogen III + 4 CO2 [RHEA:19865]

Sub-pathway: protoporphyrinogen-IX from coproporphyrinogen-III (AdoMet route)
Step 1 of 1: coproporphyrinogen dehydrogenase (EC 1.3.98.3). Genes: SAMN02745781_02326 (A0A1M5BSM1)
  coproporphyrinogen III + 2 S-adenosyl-L-methionine = protoporphyrinogen IX + 2 5'-deoxyadenosine + 2 L-methionine + 2 CO2 [RHEA:15425]

Sub-pathway: protoporphyrinogen-IX from coproporphyrinogen-III (O2 route)
Step 1 of 1: coproporphyrinogen oxidase (EC 1.3.3.3). Genes: hemF (SAMN02745781_04054, A0A1M5HB39)
  coproporphyrinogen III + O2 + 2 H(+) = protoporphyrinogen IX + 2 CO2 + 2 H2O [RHEA:18257]

Sub-pathway: protoporphyrin-IX from protoporphyrinogen-IX
Step 1 of 1: protoporphyrinogen IX dehydrogenase (quinone) (EC 1.3.5.3). Genes: hemG (SAMN02745781_03909, A0A1M5GU62)
  protoporphyrinogen IX + 3 a ubiquinone = protoporphyrin IX + 3 a ubiquinol [RHEA:63936]
  protoporphyrinogen IX + 3 a quinone = protoporphyrin IX + 3 a quinol [RHEA:65032]
  protoporphyrinogen IX + 3 a menaquinone = protoporphyrin IX + 3 a menaquinol [RHEA:27409]
